A KEGG organism pathway
Organism: Glarea lozoyensis (Eukaryotes > Fungi > Ascomycetes > Leotiomycetes)
The steps and any description are KEGG's general ones. This genome's genes are matched to them by orthology.

Reaction sequence 1:
1. D-Galactose <=> alpha-D-Galactose (R10619, EC 5.1.3.3). Catalysed by aldose 1-epimerase: GLAREA_03479, GLAREA_05044, GLAREA_10777, GLAREA_12718.
2. alpha-D-Galactose => alpha-D-Galactose 1-phosphate. ATP + alpha-D-Galactose <=> ADP + alpha-D-Galactose 1-phosphate (R01092, EC 2.7.1.6). Catalysed by galactokinase: GLAREA_02755.
3. alpha-D-Galactose 1-phosphate + UDP-glucose <=> UDP-alpha-D-galactose + D-Glucose 1-phosphate. UDP-glucose + alpha-D-Galactose 1-phosphate <=> D-Glucose 1-phosphate + UDP-alpha-D-galactose (R00955, EC 2.7.7.12). Catalysed by UDPglucose--hexose-1-phosphate uridylyltransferase: GLAREA_12523.
4. UDP-alpha-D-galactose <=> UDP-glucose. UDP-glucose <=> UDP-alpha-D-galactose (R00291, EC 5.1.3.2). Catalysed by UDP-glucose 4-epimerase: GLAREA_07490, GLAREA_08169, GLAREA_11851.

Further reactions:
UDP-alpha-D-galactose <=> UDP-alpha-D-galactofuranose (R00505, EC 5.4.99.9). Catalysed by UDP-galactopyranose mutase: GLAREA_07738.
D-Galactonate => 2-Dehydro-3-deoxy-D-galactonate. D-Galactonate <=> 2-Dehydro-3-deoxy-D-galactonate + H2O (R03033, EC 4.2.1.6). Catalysed by galactonate dehydratase: GLAREA_03775.
D-Tagatose 6-phosphate <=> D-Tagatose 1,6-bisphosphate. D-Tagatose 6-phosphate + ATP <=> D-Tagatose 1,6-bisphosphate + ADP (R03236, EC 2.7.1.11). Catalysed by 6-phosphofructokinase 1: GLAREA_02833.
D-Tagatose 6-phosphate <=> D-Tagatose 1,6-bisphosphate. CTP + D-Tagatose 6-phosphate <=> CDP + D-Tagatose 1,6-bisphosphate (R03237, EC 2.7.1.11). Catalysed by 6-phosphofructokinase 1: GLAREA_02833.
D-Tagatose 6-phosphate <=> D-Tagatose 1,6-bisphosphate. UTP + D-Tagatose 6-phosphate <=> UDP + D-Tagatose 1,6-bisphosphate (R03238, EC 2.7.1.11). Catalysed by 6-phosphofructokinase 1: GLAREA_02833.
D-Tagatose 6-phosphate <=> D-Tagatose 1,6-bisphosphate. ITP + D-Tagatose 6-phosphate <=> IDP + D-Tagatose 1,6-bisphosphate (R03239, EC 2.7.1.11). Catalysed by 6-phosphofructokinase 1: GLAREA_02833.
D-Galactose => D-Galactonate. D-Galactose + Oxygen + H2O <=> D-Galactonate + Hydrogen peroxide (R01098, EC 1.1.3.9). Catalysed by galactose oxidase: GLAREA_11847.
Lactose => alpha-D-Glucose + D-Galactose. Lactose + H2O <=> alpha-D-Glucose + D-Galactose (R01678, EC 3.2.1.23). Catalysed by beta-galactosidase: GLAREA_07011, GLAREA_09158.
alpha-D-Glucose <=> alpha-D-Glucose 6-phosphate. ATP + alpha-D-Glucose <=> ADP + alpha-D-Glucose 6-phosphate (R01786, EC 2.7.1.1). Catalysed by hexokinase: GLAREA_00039, GLAREA_02282, GLAREA_02311, GLAREA_02375.
Galactan => D-Galactose. Galactan + H2O <=> D-Galactose + Galactan (R01105, EC 3.2.1.23). Catalysed by beta-galactosidase: GLAREA_07011, GLAREA_09158.
UDP-alpha-D-galactose => alpha-D-Galactosyl-(1->3)-1D-myo-inositol. UDP-alpha-D-galactose + myo-Inositol <=> UDP + alpha-D-Galactosyl-(1->3)-1D-myo-inositol (R01192, EC 2.4.1.123). Catalysed by inositol 3-alpha-galactosyltransferase: GLAREA_04782.
alpha-D-Galactosyl-(1->3)-1D-myo-inositol <=> D-Galactose + myo-Inositol. alpha-D-Galactosyl-(1->3)-1D-myo-inositol + H2O <=> myo-Inositol + D-Galactose (R01194, EC 3.2.1.22). Catalysed by alpha-galactosidase: GLAREA_00060, GLAREA_05542, GLAREA_07717, GLAREA_09373, GLAREA_09964.
Raffinose => Sucrose. Raffinose + H2O <=> D-Galactose + Sucrose (R01103, EC 3.2.1.22). Catalysed by alpha-galactosidase: GLAREA_00060, GLAREA_05542, GLAREA_07717, GLAREA_09373, GLAREA_09964.
Sucrose => D-Glucose + D-Fructose. Sucrose + H2O <=> D-Fructose + D-Glucose (R00801, EC 3.2.1.10, 3.2.1.20, 3.2.1.26). Catalysed by oligo-1,6-glucosidase: GLAREA_04448; alpha-glucosidase: GLAREA_07300, GLAREA_07983, GLAREA_08865; beta-fructofuranosidase: GLAREA_01823, GLAREA_04449.
Raffinose => Melibiose. Raffinose + H2O <=> Melibiose + D-Fructose (R02410, EC 3.2.1.26). Catalysed by beta-fructofuranosidase: GLAREA_01823, GLAREA_04449.
Melibiose => D-Galactose + D-Glucose. Melibiose + H2O <=> D-Galactose + D-Glucose (R01101, EC 3.2.1.22). Catalysed by alpha-galactosidase: GLAREA_00060, GLAREA_05542, GLAREA_07717, GLAREA_09373, GLAREA_09964.
Stachyose => D-Galactose + Raffinose. Stachyose + H2O <=> Raffinose + D-Galactose (R03634, EC 3.2.1.22). Catalysed by alpha-galactosidase: GLAREA_00060, GLAREA_05542, GLAREA_07717, GLAREA_09373, GLAREA_09964.
Stachyose => D-Gal alpha 1->6D-Gal alpha 1->6D-Glucose. Stachyose + H2O <=> D-Gal alpha 1->6D-Gal alpha 1->6D-Glucose + D-Fructose (R03635, EC 3.2.1.26). Catalysed by beta-fructofuranosidase: GLAREA_01823, GLAREA_04449.
D-Gal alpha 1->6D-Gal alpha 1->6D-Glucose => Melibiose + D-Galactose. D-Gal alpha 1->6D-Gal alpha 1->6D-Glucose + H2O <=> D-Galactose + Melibiose (R05549, EC 3.2.1.22). Catalysed by alpha-galactosidase: GLAREA_00060, GLAREA_05542, GLAREA_07717, GLAREA_09373, GLAREA_09964.
D-Glucose 1-phosphate <=> UDP-glucose. UTP + D-Glucose 1-phosphate <=> Diphosphate + UDP-glucose (R00289, EC 2.7.7.9). Catalysed by UTP--glucose-1-phosphate uridylyltransferase: GLAREA_04810.
D-Glucose 1-phosphate <=> alpha-D-Glucose 6-phosphate (R00959, EC 5.4.2.2). Catalysed by phosphoglucomutase: GLAREA_11476.
3-beta-D-Galactosyl-sn-glycerol <=> Glycerol + D-Galactose. 3-beta-D-Galactosyl-sn-glycerol + H2O <=> D-Galactose + Glycerol (R01104, EC 3.2.1.22). Catalysed by alpha-galactosidase: GLAREA_00060, GLAREA_05542, GLAREA_07717, GLAREA_09373, GLAREA_09964.
Epimelibiose <=> D-Mannose + D-Galactose. Epimelibiose + H2O <=> D-Mannose + D-Galactose (R01329, EC 3.2.1.22). Catalysed by alpha-galactosidase: GLAREA_00060, GLAREA_05542, GLAREA_07717, GLAREA_09373, GLAREA_09964.
Melibiitol <=> D-Sorbitol + D-Galactose. Melibiitol + H2O <=> D-Sorbitol + D-Galactose (R02926, EC 3.2.1.22). Catalysed by alpha-galactosidase: GLAREA_00060, GLAREA_05542, GLAREA_07717, GLAREA_09373, GLAREA_09964.

This pathway is Galactose metabolism - Glarea lozoyensis.
KEGG pathway glz00052
Class: Metabolism > Carbohydrate metabolism

Modules complete in this genome:
Galactose degradation, Leloir pathway, galactose => alpha-D-glucose-1P (M00632)
UDP-Gal biosynthesis, Gal => UDP-Gal (M00554)
UDP-Galf biosynthesis, UDP-Glc => UDP-Galf (M01004)
